# Protein modification > phosphorylation > AGC protein kinase superfamily > protein kinase (PDK)

Organism: Secale cereale
Source: MapMan bin assignment (PLAZA 5.0)

Genes assigned to this bin (1):
- GWHGASIY013780

Identifier: 18.4.6.2
Parent bin: Protein modification > phosphorylation > AGC protein kinase superfamily
